Organism: Aster yellows witches-broom phytoplasma AYWB, genome GCF_000012225.1 (Mycoplasmota); 1 of 14 orthologous groups of one pathway present.

- GlnS, Glutamyl-tRNA synthetase (COG0008; EC 6.1.1.17): AYWB_RS00550 (WP_011412399.1, 555 aa), AYWB_RS02860 (WP_011412859.1, 449 aa)
  tRNA(Glu) + L-glutamate + ATP = L-glutamyl-tRNA(Glu) + AMP + diphosphate
Not found in this genome: HemA (COG0373), HemL (COG0001), HemB (COG0113), HemC (COG0181), HemD (COG1587), HemE (COG0407), HemF (COG0408), HemN (COG0635), FldA (COG0716), HemY (COG1232), HemJ (COG1981), HemH (COG0276), CysG2 (COG1648)

Pathway or system: Heme biosynthesis.
